# RNA processing > organelle machinery > pre-mRNA splicing > mitochondrial RNA splicing > splicing factor (MID1)

Organism: Trifolium pratense
Source: MapMan bin assignment (PLAZA 5.0)

Genes assigned to this bin (3):
- TPR.G34643
- TPR.G5736
- TPR.G6440

Identifier: 16.11.4.2.4
Parent bin: RNA processing > organelle machinery > pre-mRNA splicing > mitochondrial RNA splicing
